Organism: Xenopus tropicalis

Inferred computationally, by protein orthology, from the curated human pathway; names of forms and residue numbers follow that pathway's proteins.

Steps:

(1) TRAF6 binds MEKK1
Inputs: MAP3K1 + TRAF6
Outputs: MEKK1:activated TRAF6
Takes place in: cytosol
Activators (+): ECSIT
Where:
  MEKK1:activated TRAF6 = complex of MAP3K1, TRAF6
PMID: 9008162, 9836645, 10465784, 9689078

Participating genes (sub-pathways included) (40): chuk, creb1, dusp4, dusp6, dusp7, ecsit, fos, ikbkb, ikbkg, jun, lrrc14, map2k4, map2k6, map3k1, map3k7, map3k8, mapk1, mapk10, mapk8, n4bp1, nfkb1, nlrc5, nlrx1, nod1, ripk2, rps27a, rps6ka1, rps6ka2, rps6ka3, tab1, tab2, tab3, tnip2, traf2, traf6, uba52, ubc, usp14, usp18, vrk3

Name of the pathway: TRAF6 mediated induction of NFkB and MAP kinases upon TLR7/8 or 9 activation
Reactome R-XTR-975138

Part of: MyD88 dependent cascade initiated on endosome
Contains the pathways:
- MAP kinase activation
- IRAK2 mediated activation of TAK1 complex upon TLR7/8 or 9 stimulation
- TAK1-dependent IKK and NF-kappa-B activation

PMID: 18794297, 22511786